Glycolate biosynthesis in Caulobacter mirabilis

Class: Organic acid metabolism. Proteins placed by automatic annotation (unreviewed entries).

Sub-pathway: glycolate from 2-phosphoglycolate
Step 1 of 1: phosphoglycolate phosphatase (EC 3.1.3.18). Genes: gph (CSW64_08355, A0A2D2AWP8)
  2-phosphoglycolate + H2O = glycolate + phosphate [RHEA:14369]
